DTDP-L-rhamnose biosynthesis in Chamaesiphon minutus PCC 6605

Class: Carbohydrate biosynthesis. Proteins placed by automatic annotation (unreviewed entries).

Member: dTDP-4-dehydrorhamnose 3,5-epimerase (EC 5.1.3.13). Genes: Cha6605_3237 (K9UGJ9)
  dTDP-4-dehydro-6-deoxy-alpha-D-glucose = dTDP-4-dehydro-beta-L-rhamnose [RHEA:16969]
Other members. Genes: Cha6605_0692 (K9UCM7), Cha6605_3711 (K9UKF4)
